L-valine biosynthesis in Methyloceanibacter methanicus

Class: Amino-acid biosynthesis. Proteins placed by automatic annotation (unreviewed entries).

Sub-pathway: L-valine from pyruvate
Step 1 of 4: acetolactate synthase (EC 2.2.1.6). Genes: AUC68_05985 (A0A1E3VYY6), AUC68_05980 (A0A1E3VZT2)
  2 pyruvate + H(+) = (2S)-2-acetolactate + CO2 [RHEA:25249]
Step 2 of 4: ketol-acid reductoisomerase (NADP(+)) (EC 1.1.1.86); ketol-acid reductoisomerase [NAD(P)(+)] (EC 1.1.1.383). Genes: ilvC (AUC68_05990, A0A1E3VZ25)
  (2R)-2,3-dihydroxy-3-methylbutanoate + NADP(+) = (2S)-2-acetolactate + NADPH + H(+) [RHEA:22068]
  (2R,3R)-2,3-dihydroxy-3-methylpentanoate + NADP(+) = (S)-2-ethyl-2-hydroxy-3-oxobutanoate + NADPH + H(+) [RHEA:13493]
Step 3 of 4: dihydroxy-acid dehydratase (EC 4.2.1.9). Genes: ilvD (AUC68_07115, A0A1E3W095)
  (2R,3R)-2,3-dihydroxy-3-methylpentanoate = (S)-3-methyl-2-oxopentanoate + H2O [RHEA:27694]
  (2R)-2,3-dihydroxy-3-methylbutanoate = 3-methyl-2-oxobutanoate + H2O [RHEA:24809]
Step 4 of 4: branched-chain-amino-acid transaminase (EC 2.6.1.42). Genes: ilvE (AUC68_03560, A0A1E3W3V3)
  L-leucine + 2-oxoglutarate = 4-methyl-2-oxopentanoate + L-glutamate [RHEA:18321]
  L-valine + 2-oxoglutarate = 3-methyl-2-oxobutanoate + L-glutamate [RHEA:24813]
  L-isoleucine + 2-oxoglutarate = (S)-3-methyl-2-oxopentanoate + L-glutamate [RHEA:24801]
